N(7)-methylguanine-tRNA biosynthesis in Paenibacillus durus

Class: tRNA modification. Proteins placed by automatic annotation (unreviewed entries).

Member: tRNA (guanine(46)-N(7))-methyltransferase (EC 2.1.1.33). Genes: trmB (PDUR_07690, A0A089HN84)
  guanosine(46) in tRNA + S-adenosyl-L-methionine = N(7)-methylguanosine(46) in tRNA + S-adenosyl-L-homocysteine [RHEA:42708]
